Protein neddylation in Schistosoma mansoni

Class: Protein modification. Proteins placed by automatic annotation (unreviewed entries).

Other members. Genes: G4LWD7, G4VLR7
